Plant polysaccharide degradation in Dorea longicatena ERR2221271
Subsystem of AGORA2 Dorea longicatena ERR2221271, a genome-scale metabolic model of Dorea longicatena ERR2221271, version 2.01. It holds 10 reactions and 6 genes.

- Arabinotriose + 2 H2O => 3 L-arabinose in the extracellular space. arabinotriose arabinosidase (EC 3.2.1.55), encoded by ERR2221271.contigs.RAST.CDS.2149. MetaNetX MNXR80461.
- 29 H2O + Chicory inulin => 29 D-Fructose + D-glucose in the cytosol. Inulin degradation by beta-2->1-fructanase, no gene assigned.
- 2 H2O + Kestose (2 fru, 1 glc inulin-type fructo-oligosaccharide) => 2 D-Fructose + D-glucose in the extracellular space. Beta-2-1 fructan degradation, extracellular (EC 3.2.1.65), no gene assigned.
- 4 H2O + Kestopentaose (4 fru, 1 glc inulin-type fructo-oligosaccharide) => 4 D-Fructose + D-glucose in the extracellular space. Beta-2-1 fructan degradation, extracellular (EC 3.2.1.65), no gene assigned.
- 3 H2O + Kestotetraose (3 fru, 1 glc inulin-type fructo-oligosaccharide) => 3 D-Fructose + D-glucose in the extracellular space. Beta-2-1 fructan degradation, extracellular (EC 3.2.1.65), no gene assigned.
- H2O + Stachyose <=> D-Galactose + Raffinose in the cytosol. a-galactosidase (stachyose) (EC 3.2.1.22), encoded by ERR2221271.contigs.RAST.CDS.2499. MetaNetX MNXR35877.
- H2O + Raffinose => D-Galactose + Sucrose in the cytosol. Raffinose galactohydrolase (EC 3.2.1.22), encoded by ERR2221271.contigs.RAST.CDS.2499. MetaNetX MNXR32322.
- H2O + Sucrose => D-Fructose + D-glucose in the cytosol. sucrose hydrolyzing enzyme (EC 3.2.1.26), no gene assigned. MetaNetX MNXR93687.
- H2O + Raffinose => D-Fructose + Melibiose in the cytosol. raffinose hydrolyzing enzyme (EC 3.2.1.26), encoded by ERR2221271.contigs.RAST.CDS.2531 or ERR2221271.contigs.RAST.CDS.1058 or ERR2221271.contigs.RAST.CDS.1490 or ERR2221271.contigs.RAST.CDS.138. MetaNetX MNXR84097.
- H2O + Melibiose => D-Galactose + D-glucose in the cytosol. a-galactosidase (melibiose) (EC 3.2.1.22), encoded by ERR2221271.contigs.RAST.CDS.2499. MetaNetX MNXR93706.